Organism: Pedococcus bigeumensis. Proteins placed by automatic annotation (unreviewed entries).

Member: purine-nucleoside phosphorylase (EC 2.4.2.1). Genes: EAH86_16875 (A0A502CM45)
  a purine D-ribonucleoside + phosphate = a purine nucleobase + alpha-D-ribose 1-phosphate [RHEA:19805]
Member: purine-nucleoside phosphorylase (EC 2.4.2.1). Genes: EAH86_01195 (A0A502D564)
  a purine 2'-deoxy-D-ribonucleoside + phosphate = a purine nucleobase + 2-deoxy-alpha-D-ribose 1-phosphate [RHEA:36431]

Pathway: purine nucleoside salvage (purine metabolism) in Pedococcus bigeumensis.
